Riboflavin/FAD biosynthesis in Pseudoxanthomonas spadix BD-a59

Genome GCF_000233915.3 (Gammaproteobacteria); 7 of 12 orthologous groups present.

- ribA, GTP cyclohydrolase II (COG0807; EC 3.5.4.25): DSC_RS01735 (WP_014159390.1, 373 aa), DSC_RS03630 (WP_014159776.1, 383 aa)
  GTP + 4 H2O = 2,5-diamino-6-hydroxy-4-(5-phosphoribosylamino)-pyrimidine + formate + 2 phosphate + 3 H(+)
- RibD1, Diaminohydroxyphosphoribosylaminopyrimidine deaminase (COG0117; EC 3.5.4.26): DSC_RS01725 (WP_014159388.1, 364 aa)
  2,5-diamino-6-hydroxy-4-(5-phosphoribosylamino)-pyrimidine + H2O + H(+) = 5-amino-6-(5-phospho-D-ribosylamino)uracil + NH4(+)
- RibD2, 5-amino-6-(5-phosphoribosylamino)uracil reductase (COG1985; EC 1.1.1.193): DSC_RS01725 (WP_014159388.1, 364 aa)
  5-amino-6-(5-phospho-D-ribitylamino)uracil + NADP(+) = 5-amino-6-(5-phospho-D-ribosylamino)uracil + NADPH + H(+)
- RibB, 3,4-dihydroxy-2-butanone 4-phosphate synthase (COG0108; EC 4.1.99.12): DSC_RS01735 (WP_014159390.1, 373 aa)
  D-ribulose 5-phosphate = (2S)-2-hydroxy-3-oxobutyl phosphate + formate + H(+)
- RibE, 6,7-dimethyl-8-ribityllumazine synthase (COG0054; EC 2.5.1.78): DSC_RS01740 (WP_014159391.1, 155 aa)
  (2S)-2-hydroxy-3-oxobutyl phosphate + 5-amino-6-(D-ribitylamino)uracil = 6,7-dimethyl-8-(1-D-ribityl)lumazine + phosphate + 2 H2O + H(+)
- RibC, Riboflavin synthase (COG0307; EC 2.5.1.9): DSC_RS01730 (WP_014159389.1, 201 aa)
  2 6,7-dimethyl-8-(1-D-ribityl)lumazine + H(+) = 5-amino-6-(D-ribitylamino)uracil + riboflavin
- RibF1, FAD synthase (COG0196; EC 2.7.7.2): DSC_RS09690 (WP_014160988.1, 316 aa)
  FMN + ATP + H(+) = FAD + diphosphate
Not found in this genome: gch3 (COG2429), ArfB (COG1402), RibCA (COG1731), RifK (COG1339), RibL (COG0615)
